Pathway: Glycine, serine and threonine metabolism - Leclercia pneumoniae
KEGG pathway lpnu00260
Organism: Leclercia pneumoniae (Prokaryotes > Bacteria > Enterobacteria > Leclercia)
Projected from a reference pathway through KEGG orthologs, so not all of it need apply to this organism.
Only part of this genome's gene assignments is listed here.
Class: Metabolism > Amino acid metabolism

[Threonine biosynthesis, aspartate => homoserine => threonine (module M00018, complete in this genome)]
1) L-Aspartate => 4-Phospho-L-aspartate. ATP + L-Aspartate <=> ADP + 4-Phospho-L-aspartate (R00480, EC 2.7.2.4). Catalysed by aspartate kinase: lysC (KQ929_19355); bifunctional aspartokinase / homoserine dehydrogenase 1: thrA (KQ929_17540).
2) 4-Phospho-L-aspartate => L-Aspartate 4-semialdehyde. L-Aspartate 4-semialdehyde + Orthophosphate + NADP+ <=> 4-Phospho-L-aspartate + NADPH + H+ (R02291, EC 1.2.1.11). Catalysed by aspartate-semialdehyde dehydrogenase: asd (KQ929_01020).
3) L-Aspartate 4-semialdehyde <=> L-Homoserine. L-Homoserine + NAD+ <=> L-Aspartate 4-semialdehyde + NADH + H+ (R01773, EC 1.1.1.3). Catalysed by bifunctional aspartokinase / homoserine dehydrogenase 1: thrA. Alternatively: L-Homoserine + NADP+ <=> L-Aspartate 4-semialdehyde + NADPH + H+ (R01775, EC 1.1.1.3). Catalysed by bifunctional aspartokinase / homoserine dehydrogenase 1: thrA.
4) L-Homoserine => O-Phospho-L-homoserine. ATP + L-Homoserine <=> ADP + O-Phospho-L-homoserine (R01771, EC 2.7.1.39). Catalysed by homoserine kinase: thrB (KQ929_17535).
5) O-Phospho-L-homoserine => L-Threonine. O-Phospho-L-homoserine + H2O <=> L-Threonine + Orthophosphate (R01466, EC 4.2.3.1). Catalysed by threonine synthase: thrC (KQ929_17530).

[Serine biosynthesis, glycerate-3P => serine (module M00020, complete in this genome)]
1) 3-Phospho-D-glycerate <=> 3-Phosphonooxypyruvate. 3-Phospho-D-glycerate + NAD+ <=> 3-Phosphonooxypyruvate + NADH + H+ (R01513, EC 1.1.1.95). Catalysed by D-3-phosphoglycerate dehydrogenase / 2-oxoglutarate reductase: serA (KQ929_03420).
2) 3-Phosphonooxypyruvate <=> O-Phospho-L-serine. O-Phospho-L-serine + 2-Oxoglutarate <=> 3-Phosphonooxypyruvate + L-Glutamate (R04173, EC 2.6.1.52). Catalysed by phosphoserine aminotransferase: serC (KQ929_13520).
3) O-Phospho-L-serine => L-Serine. O-Phospho-L-serine + H2O <=> L-Serine + Orthophosphate (R00582, EC 3.1.3.3). Catalysed by phosphoserine phosphatase: serB (KQ929_17635).

[Betaine biosynthesis, choline => betaine (module M00555, complete in this genome)]
1) Choline => Betaine aldehyde. Choline + Acceptor <=> Betaine aldehyde + Reduced acceptor (R01025, EC 1.1.99.1). Catalysed by choline dehydrogenase: betA (KQ929_15385).
2) Betaine aldehyde => Betaine. Betaine aldehyde + NAD+ + H2O <=> Betaine + NADH + 2 H+ (R02565, EC 1.2.1.8). Catalysed by betaine-aldehyde dehydrogenase: betB (KQ929_15380). Alternatively: Betaine aldehyde + NADP+ + H2O <=> Betaine + NADPH + 2 H+ (R02566, EC 1.2.1.8). Catalysed by betaine-aldehyde dehydrogenase: betB.

[Glycine cleavage system (module M00621, complete in this genome)]
1) Glycine + Lipoylprotein <=> [Protein]-S8-aminomethyldihydrolipoyllysine + CO2 (R03425, EC 1.4.4.2). Catalysed by glycine cleavage system P protein (glycine dehydrogenase): gcvP (KQ929_03470).
2) [Protein]-S8-aminomethyldihydrolipoyllysine + Tetrahydrofolate <=> Dihydrolipoylprotein + 5,10-Methylenetetrahydrofolate + Ammonia (R04125, EC 2.1.2.10). Catalysed by glycine cleavage system T protein (aminomethyltransferase): gcvT (KQ929_03460).
3) Dihydrolipoylprotein => Lipoylprotein. Dihydrolipoylprotein + NAD+ <=> Lipoylprotein + NADH + H+ (R03815, EC 1.8.1.4). Catalysed by dihydrolipoyl dehydrogenase: lpdA (KQ929_17055).
4) From the substrate of step 2: Glycine + Tetrahydrofolate => Ammonia + 5,10-Methylenetetrahydrofolate. Glycine + Tetrahydrofolate + NAD+ <=> 5,10-Methylenetetrahydrofolate + Ammonia + CO2 + NADH + H+ (R01221, EC 1.4.1.27). Catalysed by glycine cleavage system P protein (glycine dehydrogenase): gcvP; dihydrolipoyl dehydrogenase: lpdA; glycine cleavage system T protein (aminomethyltransferase): gcvT; glycine cleavage system H protein: gcvH (KQ929_03465).

[Further reactions]
L-Serine => Pyruvate. L-Serine <=> Pyruvate + Ammonia (R00220, EC 4.3.1.19). Catalysed by threonine dehydratase: ilvA (KQ929_00080).
L-Threonine <=> Glycine. L-Threonine <=> Glycine + Acetaldehyde (R00751, EC 4.1.2.48). Catalysed by threonine aldolase: ltaE (KQ929_13700).
Glycine <=> L-2-Amino-3-oxobutanoic acid. Acetyl-CoA + Glycine <=> CoA + L-2-Amino-3-oxobutanoic acid (R00371, EC 2.3.1.29). Catalysed by glycine C-acetyltransferase: kbl (KQ929_19960).
Aminoacetone => Methylglyoxal. Aminoacetone + H2O + Oxygen <=> Methylglyoxal + Ammonia + Hydrogen peroxide (R02529, EC 1.4.3.21). Catalysed by primary-amine oxidase: tynA (KQ929_09190).
Glycine <=> L-Allothreonine. L-Allothreonine <=> Glycine + Acetaldehyde (R06171, EC 4.1.2.48). Catalysed by threonine aldolase: ltaE.
L-Allothreonine => L-2-Amino-3-oxobutanoic acid. L-Allothreonine + NADP+ <=> L-2-Amino-3-oxobutanoic acid + NADPH + H+ (R10851, EC 1.1.1.381). Catalysed by 3-hydroxy acid dehydrogenase / malonic semialdehyde reductase: ydfG (KQ929_09465).
L-Threonine => 2-Oxobutanoate. L-Threonine <=> 2-Oxobutanoate + Ammonia (R00996, EC 4.3.1.19). Catalysed by threonine dehydratase: ilvA.
L-Threonine => L-2-Amino-3-oxobutanoic acid. L-Threonine + NAD+ <=> L-2-Amino-3-oxobutanoic acid + NADH + H+ (R01465, EC 1.1.1.103). Catalysed by threonine 3-dehydrogenase: tdh (KQ929_19955).
D-Serine <=> Pyruvate. D-Serine <=> Pyruvate + Ammonia (R00221, EC 4.3.1.18). Catalysed by D-serine dehydratase: dsdA (KQ929_20410).
L-Serine => Phosphatidylserine. CDP-diacylglycerol + L-Serine <=> CMP + Phosphatidylserine (R01800, EC 2.7.8.8). Catalysed by CDP-diacylglycerol---serine O-phosphatidyltransferase: pssA (KQ929_04855).
L-Serine => L-Tryptophan. L-Serine + Indoleglycerol phosphate <=> L-Tryptophan + D-Glyceraldehyde 3-phosphate + H2O (R02722, EC 4.2.1.20). Catalysed by tryptophan synthase alpha chain: trpA (KQ929_08860); tryptophan synthase beta chain: trpB (KQ929_08865).
D-Glycerate <=> Hydroxypyruvate. D-Glycerate + NAD+ <=> Hydroxypyruvate + NADH + H+ (R01388, EC 1.1.1.81). Catalysed by glyoxylate/hydroxypyruvate/2-ketogluconate reductase: ghrB (KQ929_19720); glyoxylate/hydroxypyruvate reductase: ghrA (KQ929_12825).
D-Glycerate <=> Hydroxypyruvate. D-Glycerate + NADP+ <=> Hydroxypyruvate + NADPH + H+ (R01392, EC 1.1.1.79, 1.1.1.81). Catalysed by glyoxylate/hydroxypyruvate/2-ketogluconate reductase: ghrB; glyoxylate/hydroxypyruvate reductase: ghrA.
D-Glycerate => 2-Phospho-D-glycerate. D-Glycerate + ATP <=> 2-Phospho-D-glycerate + ADP (R08572, EC 2.7.1.165). Catalysed by glycerate 2-kinase: garK (KQ929_02375), KQ929_03925.
2-Phospho-D-glycerate <=> 3-Phospho-D-glycerate (R01518, EC 5.4.2.11, 5.4.2.12). Catalysed by 2,3-bisphosphoglycerate-dependent phosphoglycerate mutase: gpmA (KQ929_14495); 2,3-bisphosphoglycerate-independent phosphoglycerate mutase: gpmM (KQ929_19935); 2,3-bisphosphoglycerate-dependent phosphoglycerate mutase: gpmB (KQ929_17590).

[Modules complete in this genome]
Serine biosynthesis, glycerate-3P => serine (M00020)
Threonine biosynthesis, aspartate => homoserine => threonine (M00018)
Betaine biosynthesis, choline => betaine (M00555)
Glycine cleavage system (M00621)
